# Protein export - Streptomyces alfalfae
KEGG pathway ssia03060
Organism: Streptomyces alfalfae (Prokaryotes > Bacteria > Actinomycetota > Streptomyces)
Projected from a reference pathway through KEGG orthologs, so not all of it need apply to this organism.
Class: Genetic Information Processing > Folding, sorting and degradation

Genes
A7J05_14930: preprotein translocase subunit SecY [K03076]
A7J05_15135: preprotein translocase subunit SecE [K03073]
A7J05_27260: preprotein translocase subunit SecG [K03075]
A7J05_29510: protein-export membrane protein SecD [K03072]
A7J05_29515: protein-export membrane protein SecF [K03074]
A7J05_32425: protein translocase subunit SecDF [K12257]
A7J05_29505: preprotein translocase subunit YajC [K03210]
A7J05_17925: membrane protein insertase YidC [K03217]
A7J05_22560: hypothetical protein [K03217]
A7J05_21895: preprotein translocase subunit SecA [K03070; EC 7.4.2.8]
A7J05_10845: signal recognition particle protein [K03106; EC 3.6.5.4]
ffs (A7J05_18650): signal recognition particle sRNA small type [K01983]
A7J05_10875: signal recognition particle-docking protein FtsY [K03110]
A7J05_26235: hypothetical protein [K01551; EC 7.3.2.7, 7.3.-.-]
A7J05_28885: preprotein translocase subunit TatA [K03116]
A7J05_33120: hypothetical protein [K03116]
A7J05_12975: preprotein translocase [K03117]
A7J05_28890: twin arginine-targeting protein translocase TatC [K03118]
A7J05_10785: signal peptidase I [K03100; EC 3.4.21.89]
A7J05_10790: signal peptidase I [K03100; EC 3.4.21.89]
A7J05_10795: signal peptidase I [K03100; EC 3.4.21.89]
A7J05_10800: signal peptidase I [K03100; EC 3.4.21.89]
A7J05_26515: signal peptidase II [K03101; EC 3.4.23.36]
